Regulon: CDF2 targets
Species: Arabidopsis thaliana
Database: PlantRegMap
Transcription factor gene: AT5G39660

Targets with a motif in open or footprinted chromatin (203):
ACHT5 AFB5 AGL75 AL7 APX1 AT1G02360 AT1G07885 AT1G08950 AT1G10390 AT1G13830 AT1G14315 AT1G17450 AT1G19490 AT1G26380 AT1G26660 AT1G27070 AT1G27750 AT1G33950 AT1G45170 AT1G45180 AT1G48080 AT1G48598 AT1G49690 AT1G49790 AT1G62310
AT1G67050 AT1G73200 AT1G75730 AT1G75900 AT1G77940 AT1G79290 AT1G79520 AT1G79980 AT1G79990 AT2G01422 AT2G28320 AT2G35920 AT2G37610 AT2G40860 AT2G42110 AT2G46690 AT2G47680 AT2G47690 AT3G02770 AT3G05935 AT3G06280 AT3G07025 AT3G10060 AT3G10910 AT3G10912
AT3G13062 AT3G21475 AT3G21480 AT3G25640 AT3G27050 AT3G44955 AT3G49480 AT3G50560 AT3G52570 AT3G58020 AT3G59415 AT3G59926 AT3G60440 AT3G62790 AT4G02010 AT4G02425 AT4G10265 AT4G10810 AT4G10815 AT4G11405 AT4G13710 AT4G14250 AT4G18450 AT4G18740 AT4G22290
AT4G23820 AT4G24350 AT4G27360 AT4G32160 AT4G33280 AT4G33290 AT4G33700 AT4G34588 AT4G36660 AT4G37110 AT4G39170 AT4G39470 AT5G05510 AT5G05520 AT5G08360 AT5G15390 AT5G20060 AT5G32470 AT5G37210 AT5G41190 AT5G41960 AT5G43535 AT5G43770 AT5G45440 AT5G49400
AT5G59395 AT5G59400 AT5G65180 AT5G66710 AT5G67490 ATG13 ATHM2 ATMAP65-6 ATTPS6 AUL1 BEH2 BET10 BGLU42 BMY3 BOA BOB1 BON1 bZIP4 CAT7 CAX11 CBF4 CDF2 COL9 CYSA DOT4
DYL1 EB1B EFE ELF4-L4 EMB1895 EMB2816 EMB3103 EMB3113 ENODL17 FAH2 FBA8 FIM1 FNR2 FSD3 GATA1 GBF6 GLR2.7 GLX2-5 GSL11 HCF164 HEXO3 HTB2 IMPA-1 IQD1 IQD22
IREG2 KNAT7 KUP11 LCR68 LGT9 LHY MEI1 MEMB11 MIR164b MPK17 NAC027 NAC052 NAP1;3 NF-YB2 NFU3 NSF NUA NUDT17 NUDT18 OMR1 PCL1 PDF2.5 PDIL2-3 PEPR2 PHYB
PIN4 PMEAMT PUM5 PUT2 PYRD RALFL21 RIN13 RS31a RVE1 SAC52 SGT SHS1 SMP2 SNRK2.4 SPA4 SPP1 SR34b TCP9 TEL1 TMN1 TOC120 TPLATE UBP13 UKL5 VDAC2
VTC5 WRKY19 XBCP3
